CTP biosynthesis via de novo pathway in Prolemur simus

Class: Pyrimidine metabolism. Proteins placed by automatic annotation (unreviewed entries).

Sub-pathway: CTP from UDP
Step 2 of 2: CTP synthase (glutamine hydrolyzing) (EC 6.3.4.2). Genes: ENSPSMG00000002590.1 (A0A8C8YJN1), CTPS2 (A0A8C8Z0S4), ENSPSMG00000016731.1 (A0A8C8ZXR8)
  UTP + L-glutamine + ATP + H2O = CTP + L-glutamate + ADP + phosphate + 2 H(+) [RHEA:26426]
